Arginine and proline metabolism - Nocardia cyriacigeorgica
KEGG pathway ncy00330
Organism: Nocardia cyriacigeorgica (Prokaryotes > Bacteria > Actinomycetota > Nocardia)
Projected from a reference pathway through KEGG orthologs, so not all of it need apply to this organism.
Class: Metabolism > Amino acid metabolism

## Proline biosynthesis, glutamate => proline (module M00015, complete in this genome)
Step 1: L-Glutamate => L-Glutamyl 5-phosphate. ATP + L-Glutamate <=> ADP + L-Glutamyl 5-phosphate (R00239, EC 2.7.2.11). Catalysed by glutamate 5-kinase: proB (NOCYR_1419).
Step 2: L-Glutamyl 5-phosphate => L-Glutamate 5-semialdehyde. L-Glutamate 5-semialdehyde + Orthophosphate + NADP+ <=> L-Glutamyl 5-phosphate + NADPH + H+ (R03313, EC 1.2.1.41). Catalysed by glutamate-5-semialdehyde dehydrogenase: proA (NOCYR_1441).
Step 3: L-Glutamate 5-semialdehyde <=> (S)-1-Pyrroline-5-carboxylate. L-Glutamate 5-semialdehyde <=> (S)-1-Pyrroline-5-carboxylate + H2O (R03314). Non-enzymatic.
Step 4: (S)-1-Pyrroline-5-carboxylate <=> L-Proline. L-Proline + NADP+ <=> (S)-1-Pyrroline-5-carboxylate + NADPH + H+ (R01251, EC 1.5.1.2). Catalysed by pyrroline-5-carboxylate reductase: proC (NOCYR_4984).

## Proline degradation, proline => glutamate (module M00970, complete in this genome)
Step 1: L-Proline => (S)-1-Pyrroline-5-carboxylate. L-Proline + Quinone <=> (S)-1-Pyrroline-5-carboxylate + Hydroquinone (R01253, EC 1.5.5.2). Catalysed by proline dehydrogenase: putA (NOCYR_4495).
Step 2: (S)-1-Pyrroline-5-carboxylate <=> L-Glutamate 5-semialdehyde. L-Glutamate 5-semialdehyde <=> (S)-1-Pyrroline-5-carboxylate + H2O (R03314). Non-enzymatic.
Step 3: L-Glutamate 5-semialdehyde => L-Glutamate. L-Glutamate 5-semialdehyde + NADP+ + H2O <=> L-Glutamate + NADPH + H+ (R13148, EC 1.2.1.88). Catalysed by 1-pyrroline-5-carboxylate dehydrogenase: pruA (NOCYR_4496).

## Polyamine biosynthesis, arginine => agmatine => putrescine => spermidine (module M00133, partly present)
Step 1: L-Arginine => Agmatine. L-Arginine <=> Agmatine + CO2 (R00566, EC 4.1.1.19). Catalysed by arginine decarboxylase: NOCYR_2212.
Step 2: Agmatine => Putrescine. Reaction R01157. No gene is listed for this step.
Step 3: New starting compound: S-Adenosyl-L-methionine => S-Adenosylmethioninamine. Reaction R00178. No gene is listed for this step.
Step 4: S-Adenosylmethioninamine + Putrescine => Spermidine. S-Adenosylmethioninamine + Putrescine <=> 5'-Methylthioadenosine + Spermidine (R01920, EC 2.5.1.16). Catalysed by spermidine synthase: NOCYR_3687, speE (NOCYR_4108).

## GABA biosynthesis, eukaryotes, putrescine => GABA (module M00135, partly present)
Step 1: Putrescine => N-Acetylputrescine. Reaction R01156. No gene is listed for this step.
Step 2: N-Acetylputrescine => N4-Acetylaminobutanal. N-Acetylputrescine + H2O + Oxygen <=> N4-Acetylaminobutanal + Ammonia + Hydrogen peroxide (R04025, EC 1.4.3.4). Catalysed by monoamine oxidase: NOCYR_3073, aofH (NOCYR_4102).
Step 3: N4-Acetylaminobutanal => 4-Acetamidobutanoate. N4-Acetylaminobutanal + NAD+ + H2O <=> 4-Acetamidobutanoate + NADH + H+ (R05050, EC 1.2.1.3). Catalysed by aldehyde dehydrogenase (NAD+): NOCYR_4389, NOCYR_5340.
Step 4: 4-Acetamidobutanoate => 4-Aminobutanoate. Reaction R01987. No gene is listed for this step.

## Further reactions
gamma-L-Glutamylputrescine => gamma-Glutamyl-gamma-aminobutyraldehyde. gamma-L-Glutamylputrescine + H2O + Oxygen <=> gamma-Glutamyl-gamma-aminobutyraldehyde + Ammonia + Hydrogen peroxide (R07415, EC 1.4.3.-). Catalysed by gamma-glutamylputrescine oxidase: NOCYR_3010.
(S)-1-Pyrroline-5-carboxylate <=> L-Proline. L-Proline + NAD+ <=> (S)-1-Pyrroline-5-carboxylate + NADH + H+ (R01248, EC 1.5.1.2). Catalysed by pyrroline-5-carboxylate reductase: proC.
L-Ornithine => Putrescine. L-Ornithine <=> Putrescine + CO2 (R00670, EC 4.1.1.17). Catalysed by ornithine decarboxylase: odc (NOCYR_3686).
4-Guanidinobutanamide => 4-Guanidinobutanoate. 4-Guanidinobutanamide + H2O <=> 4-Guanidinobutanoate + Ammonia (R03180, EC 3.5.1.4). Catalysed by amidase: NOCYR_0399, NOCYR_2714, amiA (NOCYR_1503), NOCYR_5286.
4-Aminobutyraldehyde => 4-Aminobutanoate. 4-Aminobutyraldehyde + NADP+ + H2O <=> 4-Aminobutanoate + NADPH + H+ (R01986, EC 1.2.1.3). Catalysed by aldehyde dehydrogenase (NAD+): NOCYR_4389, NOCYR_5340.
4-Aminobutyraldehyde => 4-Aminobutanoate. 4-Aminobutyraldehyde + NAD+ + H2O <=> 4-Aminobutanoate + NADH + H+ (R02549, EC 1.2.1.3). Catalysed by aldehyde dehydrogenase (NAD+): NOCYR_4389, NOCYR_5340.
Putrescine => 4-Aminobutyraldehyde. Putrescine + 2-Oxoglutarate <=> 4-Aminobutyraldehyde + L-Glutamate (R01155, EC 2.6.1.82). Catalysed by putrescine aminotransferase: patA (NOCYR_5148).
Putrescine => 4-Aminobutyraldehyde. Putrescine + Pyruvate <=> 4-Aminobutyraldehyde + L-Alanine (R08714, EC 2.6.1.113). Catalysed by putrescine---pyruvate transaminase: bioA2 (NOCYR_3693).
Creatinine <=> Creatine. Creatinine + H2O <=> Creatine (R01884, EC 3.5.2.10). Catalysed by creatinine amidohydrolase: NOCYR_1575, NOCYR_2971.
L-Glutamate 5-semialdehyde => L-Glutamate. L-Glutamate 5-semialdehyde + NAD+ + H2O <=> L-Glutamate + NADH + H+ (R00245, EC 1.2.1.88). Catalysed by 1-pyrroline-5-carboxylate dehydrogenase: pruA.
(S)-1-Pyrroline-5-carboxylate => L-Glutamate. (S)-1-Pyrroline-5-carboxylate + NAD+ + 2 H2O <=> L-Glutamate + NADH + H+ (R00707, EC 1.2.1.88). Catalysed by 1-pyrroline-5-carboxylate dehydrogenase: pruA.
L-1-Pyrroline-3-hydroxy-5-carboxylate => Hydroxyproline. Hydroxyproline + NAD+ <=> L-1-Pyrroline-3-hydroxy-5-carboxylate + NADH + H+ (R03291, EC 1.5.1.2). Catalysed by pyrroline-5-carboxylate reductase: proC.
L-1-Pyrroline-3-hydroxy-5-carboxylate => Hydroxyproline. Hydroxyproline + NADP+ <=> L-1-Pyrroline-3-hydroxy-5-carboxylate + NADPH + H+ (R03293, EC 1.5.1.2). Catalysed by pyrroline-5-carboxylate reductase: proC.
L-4-Hydroxyglutamate semialdehyde => L-erythro-4-Hydroxyglutamate. L-erythro-4-Hydroxyglutamate + NADH + H+ <=> L-4-Hydroxyglutamate semialdehyde + NAD+ + H2O (R05051, EC 1.2.1.88). Catalysed by 1-pyrroline-5-carboxylate dehydrogenase: pruA.
L-1-Pyrroline-3-hydroxy-5-carboxylate => L-erythro-4-Hydroxyglutamate. L-1-Pyrroline-3-hydroxy-5-carboxylate + NAD+ + 2 H2O <=> L-erythro-4-Hydroxyglutamate + NADH + H+ (R04444, EC 1.2.1.88). Catalysed by 1-pyrroline-5-carboxylate dehydrogenase: pruA.
L-1-Pyrroline-3-hydroxy-5-carboxylate => L-erythro-4-Hydroxyglutamate. L-1-Pyrroline-3-hydroxy-5-carboxylate + NADP+ + 2 H2O <=> L-erythro-4-Hydroxyglutamate + NADPH + H+ (R04445, EC 1.2.1.88). Catalysed by 1-pyrroline-5-carboxylate dehydrogenase: pruA.
Peptide => L-Proline. Peptide + H2O <=> L-Proline + Peptide (R00135, EC 3.4.11.5). Catalysed by proline iminopeptidase: NOCYR_1708, pip (NOCYR_1723).

## Modules complete in this genome
Proline biosynthesis, glutamate => proline (M00015)
Proline degradation, proline => glutamate (M00970)
